Organism: Actibacterium mucosum KCTC 23349. Proteins placed by automatic annotation (unreviewed entries).

Member: cytochrome-c oxidase (EC 7.1.1.9). Genes: ACMU_03875 (A0A037ZHE5), ACMU_14070 (A0A037ZJB3)
  4 Fe(II)-[cytochrome c] + O2 + 8 H(+)(in) = 4 Fe(III)-[cytochrome c] + 2 H2O + 4 H(+)(out) [RHEA:11436]
Other members. Genes: ACMU_14055 (A0A037ZFJ0)

Pathway: oxidative phosphorylation (energy metabolism) in Actibacterium mucosum KCTC 23349.
